Spermidine biosynthesis in Negativicoccus succinicivorans

Class: Amine and polyamine biosynthesis. Proteins placed by automatic annotation (unreviewed entries).

Sub-pathway: spermidine from putrescine
Step 1 of 1: spermidine synthase (EC 2.5.1.16). Genes: speE (HNR45_001103, A0A841R690)
  S-adenosyl 3-(methylsulfanyl)propylamine + putrescine = S-methyl-5'-thioadenosine + spermidine + H(+) [RHEA:12721]
